One subsystem of EMBL GEMs Ilumatobacter nonamiensis YM16 303, a genome-scale metabolic model of Ilumatobacter nonamiensis YM16 303: 13 reactions and 20 genes.
The model file names no subsystems; reactions are grouped by the subsystem or pathway that their identifiers have in BiGG, VMH, KEGG or MetaCyc, so a group may be only a fragment of its pathway.

reaction | equation | compartment | EC | gene rule | PMID
Aspartate kinase | L-Aspartate + ATP <=> 4-Phospho-L-aspartate + ADP | cytosol | 2.7.2.4 | WP_040494971.1 | -
Aspartate-semialdehyde dehydrogenase | L-Aspartate 4-semialdehyde + Nicotinamide adenine dinucleotide phosphate + Phosphate <=> 4-Phospho-L-aspartate + H+ + Nicotinamide adenine dinucleotide phosphate - reduced | cytosol | 1.2.1.11 | WP_040495829.1 | -
L-allo-threonine dehydrogenase | L-Allo-threonine + Nicotinamide adenine dinucleotide phosphate <=> L-2-Amino-3-oxobutanoate + H+ + Nicotinamide adenine dinucleotide phosphate - reduced | cytosol | 1.1.1.381 | WP_083915211.1 | -
Homoserine dehydrogenase (NADPH) | L-Homoserine + Nicotinamide adenine dinucleotide phosphate <=> L-Aspartate 4-semialdehyde + H+ + Nicotinamide adenine dinucleotide phosphate - reduced | cytosol | 1.1.1.3 | WP_083914312.1 | -
Dihydrodipicolinate synthase | L-Aspartate 4-semialdehyde + Pyruvate => 2,3-Dihydrodipicolinate + H+ + 2 H2O | cytosol | - | WP_040493512.1 | -
Dihydrodipicolinate reductase (NADPH) | 2,3-Dihydrodipicolinate + H+ + Nicotinamide adenine dinucleotide phosphate - reduced => Nicotinamide adenine dinucleotide phosphate + 2,3,4,5-Tetrahydrodipicolinate | cytosol | 1.3.1.26 | WP_040493526.1 | -
Tetrahydrodipicolinate succinylase | H2O + Succinyl-CoA + 2,3,4,5-Tetrahydrodipicolinate => Coenzyme A + N-Succinyl-2-L-amino-6-oxoheptanedioate | cytosol | 2.3.1.117 | WP_040492012.1 or WP_040494730.1 | -
Succinyldiaminopimelate transaminase | 2-Oxoglutarate + N-Succinyl-LL-2,6-diaminoheptanedioate <=> L-Glutamate + N-Succinyl-2-L-amino-6-oxoheptanedioate | cytosol | 2.6.1.17 | WP_051063163.1 or WP_083915046.1 or WP_083915114.1 | -
Homoserine kinase | ATP + L-Homoserine => ADP + H+ + O-Phospho-L-homoserine | cytosol | 2.7.1.39 | WP_051062471.1 | -
Threonine synthase | H2O + O-Phospho-L-homoserine => Phosphate + L-Threonine | cytosol | 4.2.3.1 | WP_040492285.1 or WP_040493362.1 | -
Succinyl-diaminopimelate desuccinylase | H2O + N-Succinyl-LL-2,6-diaminoheptanedioate => LL-2,6-Diaminoheptanedioate + Succinate | cytosol | 3.5.1.18 | WP_051062365.1 or WP_051062933.1 or WP_051063191.1 | -
Diaminopimelate epimerase | LL-2,6-Diaminoheptanedioate <=> Meso-2,6-Diaminoheptanedioate | cytosol | 5.1.1.7 | WP_051063146.1 | -
Diaminopimelate decarboxylase | Meso-2,6-Diaminoheptanedioate + H+ => CO2 + L-Lysine | cytosol | 4.1.1.20 | WP_051062994.1 or WP_083914304.1 | -

Subsystem: Threonine and Lysine Metabolism